CTP biosynthesis via de novo pathway in Naganishia liquefaciens

Class: Pyrimidine metabolism. Proteins placed by automatic annotation (unreviewed entries).

Sub-pathway: CTP from UDP
Step 2 of 2: CTP synthase (glutamine hydrolyzing) (EC 6.3.4.2). Genes: NliqN6_0637 (A0A8H3YCE6)
  UTP + L-glutamine + ATP + H2O = CTP + L-glutamate + ADP + phosphate + 2 H(+) [RHEA:26426]
